Phosphatidylglycerol biosynthesis in Metarhizium robertsii ARSEF 23

Class: Phospholipid metabolism. Proteins placed by automatic annotation (unreviewed entries).

Sub-pathway: phosphatidylglycerol from CDP-diacylglycerol
Step 1 of 2: CDP-diacylglycerol--glycerol-3-phosphate 1-phosphatidyltransferase (EC 2.7.8.5). Genes: MAA_01325 (E9EJD1)
  a CDP-1,2-diacyl-sn-glycerol + sn-glycerol 3-phosphate = a 1,2-diacyl-sn-glycero-3-phospho-(1'-sn-glycero-3'-phosphate) + CMP + H(+) [RHEA:12593]
